MapMan bin: RNA processing > organelle machinery > ribonuclease activities > endoribonuclease (MNU)
Species: Medicago truncatula
Database: MapMan bin assignment (PLAZA 5.0)
Identifier: 16.11.1.7
Parent bin: RNA processing > organelle machinery > ribonuclease activities

Genes assigned to this bin (4):
Medtr3g095410, Medtr8g011570, Medtr4g098990, Medtr8g011120
